Pathway: Nicotinate and nicotinamide metabolism - Rhodoferax sp. WC2427
KEGG pathway rhof00760
Organism: Rhodoferax sp. WC2427 (Prokaryotes > Bacteria > Betaproteobacteria > Rhodoferax)
The steps and any description are KEGG's general ones. This genome's genes are matched to them by orthology.
Class: Metabolism > Metabolism of cofactors and vitamins

NAD biosynthesis, aspartate => quinolinate => NAD (module M00115, complete in this genome):
(1) L-Aspartate => Iminoaspartate. L-Aspartate + Oxygen <=> Iminoaspartate + Hydrogen peroxide (R00481, EC 1.4.3.16). Catalysed by L-aspartate oxidase: nadB (AB3G31_20250).
(2) Iminoaspartate => Quinolinate. Quinolinate + 2 H2O + Orthophosphate <=> Iminoaspartate + Glycerone phosphate (R04292, EC 2.5.1.72). Catalysed by quinolinate synthase: nadA (AB3G31_20240).
(3) Quinolinate => Nicotinate D-ribonucleotide. Nicotinate D-ribonucleotide + Diphosphate + CO2 <=> Quinolinate + 5-Phospho-alpha-D-ribose 1-diphosphate (R03348, EC 2.4.2.19). Catalysed by nicotinate-nucleotide pyrophosphorylase (carboxylating): nadC (AB3G31_20235).
(4) Nicotinate D-ribonucleotide <=> Deamino-NAD+. ATP + Nicotinate D-ribonucleotide <=> Diphosphate + Deamino-NAD+ (R03005, EC 2.7.7.18). Catalysed by nicotinate-nucleotide adenylyltransferase: nadD (AB3G31_10860).
(5) Deamino-NAD+ => NAD+. ATP + Deamino-NAD+ + L-Glutamine + H2O <=> AMP + Diphosphate + NAD+ + L-Glutamate (R00257, EC 6.3.5.1). Catalysed by NAD+ synthase (glutamine-hydrolysing): AB3G31_13095.

Further reactions:
  Succinate semialdehyde => Succinate. Succinate semialdehyde + NAD+ + H2O <=> Succinate + NADH + H+ (R00713, EC 1.2.1.16). Catalysed by succinate-semialdehyde dehydrogenase / glutarate-semialdehyde dehydrogenase: AB3G31_02120, AB3G31_16065.
  Succinate semialdehyde => Succinate. Succinate semialdehyde + NADP+ + H2O <=> Succinate + NADPH + H+ (R00714, EC 1.2.1.16, 1.2.1.79). Catalysed by succinate-semialdehyde dehydrogenase / glutarate-semialdehyde dehydrogenase: AB3G31_02120, AB3G31_16065.
  Nicotinate D-ribonucleotide <=> Nicotinate. Nicotinate D-ribonucleotide + Diphosphate + ADP + Orthophosphate <=> Nicotinate + 5-Phospho-alpha-D-ribose 1-diphosphate + ATP + H2O + H+ (R01724, EC 6.3.4.21). Catalysed by nicotinate phosphoribosyltransferase: pncB (AB3G31_08090).
  Nicotinate D-ribonucleotide => Nicotinate D-ribonucleoside. Nicotinate D-ribonucleotide + H2O <=> Nicotinate D-ribonucleoside + Orthophosphate (R03346, EC 3.1.3.5). Catalysed by 5'-nucleotidase: AB3G31_17760; 5'/3'-nucleotidase: surE (AB3G31_15420); 5'-nucleotidase / UDP-sugar diphosphatase: ushA (AB3G31_18955).
  Nicotinamide D-ribonucleotide <=> NAD+. ATP + Nicotinamide D-ribonucleotide <=> Diphosphate + NAD+ (R00137, EC 2.7.7.18). Catalysed by nicotinate-nucleotide adenylyltransferase: nadD.
  NAD+ => NADP+. ATP + NAD+ <=> ADP + NADP+ (R00104, EC 2.7.1.23). Catalysed by NAD+ kinase: AB3G31_03030.
  NAD+ <=> NADP+. NADPH + NAD+ + H+ <=> NADP+ + NADH + H+ (R13176, EC 7.1.1.1). Catalysed by proton-translocating NAD(P)+ transhydrogenase subunit alpha: AB3G31_20355, AB3G31_20360; proton-translocating NAD(P)+ transhydrogenase subunit beta: AB3G31_20350.
  Nicotinamide D-ribonucleotide => Nicotinate D-ribonucleotide. Nicotinamide D-ribonucleotide + H2O <=> Nicotinate D-ribonucleotide + Ammonia (R02322, EC 3.5.1.42). Catalysed by nicotinamide-nucleotide amidase: AB3G31_20075.
  Nicotinamide D-ribonucleotide => Nicotinamide-beta-riboside. Nicotinamide D-ribonucleotide + H2O <=> Nicotinamide-beta-riboside + Orthophosphate (R02323, EC 3.1.3.5). Catalysed by 5'-nucleotidase: AB3G31_17760; 5'/3'-nucleotidase: surE; 5'-nucleotidase / UDP-sugar diphosphatase: ushA.

Compounds on the reference map, across all species:
NAD+; NADP+; Pyruvate; Succinate; L-Aspartate; Glycerone phosphate; Fumarate; Nicotinamide; Propanoate; Succinate semialdehyde; Nicotinate; 4-Aminobutanoate; Nicotinamide D-ribonucleotide; Nicotine; Deamino-NAD+; 2,3-Dimethylmaleate; 6-Hydroxynicotinate; (S)-6-Hydroxynicotine; 2,5-Dihydroxypyridine; Nicotinate D-ribonucleotide; 6-Hydroxypseudooxynicotine; Maleic acid; Maleamate; Methylitaconate; 1-Methylnicotinamide; 2-Methyleneglutarate; (R)-6-Hydroxynicotine; 2,6-Dihydroxypyridine; Nicotinamide-beta-riboside; 2,3,6-Trihydroxypyridine; (2R,3S)-2,3-Dimethylmalate; Quinolinate; 6-Oxo-1,4,5,6-tetrahydronicotinate; Nicotinurate; Iminoaspartate; Nicotinate D-ribonucleoside; N1-Methyl-2-pyridone-5-carboxamide; N1-Methyl-4-pyridone-5-carboxamide; 1-Methylpyrrolinium; 2,6-Dihydroxynicotinate; 2,6-Dihydroxypseudooxynicotine; 4-Methylaminobutyrate; 2,6-Dihydroxy-N-methylmyosmine; Blue pigment; 2-Formylglutarate; (R)-Nicotine; (S)-2-(Hydroxymethyl)glutarate; N-Formylmaleamic acid; 4-Oxo-1-(3-pyridyl)-1-butanone; 3-Succinoylpyridine; 6-Hydroxy-3-succinoylpyridine; Pseudooxynicotine; 3,3'-Bipyridine-2,2',5,5',6,6'-hexol; 5-(N-Methyl-4,5-dihydro-1H-pyrrol-2-yl)pyridin-2-ol; N-Methylmyosmine

Modules complete in this genome:
  NAD biosynthesis, aspartate => quinolinate => NAD (M00115)

Related pathways:
  Citrate cycle (TCA cycle); Alanine, aspartate and glutamate metabolism; Tryptophan metabolism; Pyruvate metabolism; C5-Branched dibasic acid metabolism
